A KEGG organism pathway
Organism: Bartonella australis (Prokaryotes > Bacteria > Alphaproteobacteria > Bartonella)
Projected from a reference pathway through KEGG orthologs, so not all of it need apply to this organism.

Reaction sequence 1:
1. Pantothenate => D-4'-Phosphopantothenate. ATP + Pantothenate <=> ADP + D-4'-Phosphopantothenate (R03018, EC 2.7.1.33). Catalysed by type I pantothenate kinase: coaA (BAnh1_01340).
2. D-4'-Phosphopantothenate => (R)-4'-Phosphopantothenoyl-L-cysteine. CTP + D-4'-Phosphopantothenate + L-Cysteine <=> CMP + Diphosphate + (R)-4'-Phosphopantothenoyl-L-cysteine (R04231, EC 6.3.2.5). Catalysed by phosphopantothenoylcysteine decarboxylase / phosphopantothenate---cysteine ligase: dfp (BAnh1_00330).
3. (R)-4'-Phosphopantothenoyl-L-cysteine => Pantetheine 4'-phosphate. (R)-4'-Phosphopantothenoyl-L-cysteine <=> Pantetheine 4'-phosphate + CO2 (R03269, EC 4.1.1.36). Catalysed by phosphopantothenoylcysteine decarboxylase / phosphopantothenate---cysteine ligase: dfp.
4. Pantetheine 4'-phosphate <=> Dephospho-CoA. ATP + Pantetheine 4'-phosphate <=> Diphosphate + Dephospho-CoA (R03035, EC 2.7.7.3). Catalysed by pantetheine-phosphate adenylyltransferase: coaD (BAnh1_07460).
5. Dephospho-CoA => CoA. ATP + Dephospho-CoA <=> ADP + CoA (R00130, EC 2.7.1.24). Catalysed by dephospho-CoA kinase: coaE (BAnh1_00040).

Reaction sequence 2 (genes listed for only part of it):
1. L-Valine <=> 3-Methyl-2-oxobutanoic acid. L-Valine + 2-Oxoglutarate <=> 3-Methyl-2-oxobutanoic acid + L-Glutamate (R01214, EC 2.6.1.42). Catalysed by branched-chain amino acid aminotransferase: ilvE (BAnh1_07370).
2. 3-Methyl-2-oxobutanoic acid => 2-Dehydropantoate. 5,10-Methylenetetrahydrofolate + 3-Methyl-2-oxobutanoic acid + H2O <=> Tetrahydrofolate + 2-Dehydropantoate (R01226, EC 2.1.2.11). Catalysed by 3-methyl-2-oxobutanoate hydroxymethyltransferase: panB (BAnh1_04400).
3. 2-Dehydropantoate <=> (R)-Pantoate. Reaction R02472. No gene is listed for this step.
4. New starting compound: L-Aspartate => beta-Alanine. Reaction R00489. No gene is listed for this step.
5. (R)-Pantoate + beta-Alanine => Pantothenate. ATP + (R)-Pantoate + beta-Alanine <=> AMP + Diphosphate + Pantothenate (R02473, EC 6.3.2.1). Catalysed by pantoate--beta-alanine ligase: panC (BAnh1_04390).

Further reactions:
  3-Aminopropanal => beta-Alanine. 3-Aminopropanal + NAD+ + H2O <=> beta-Alanine + NADH + H+ (R00904, EC 1.2.1.3). Catalysed by aldehyde dehydrogenase (NAD+): aldA (BAnh1_02110).
  CoA + Apo-[acyl-carrier protein] => Acyl-carrier protein + Adenosine 3',5'-bisphosphate. CoA + Apo-[acyl-carrier protein] <=> Adenosine 3',5'-bisphosphate + Acyl-carrier protein (R01625, EC 2.7.8.7). Catalysed by holo-[acyl-carrier protein] synthase: acpS (BAnh1_04340).
  Pyruvate => (S)-2-Acetolactate. (S)-2-Acetolactate + CO2 <=> 2 Pyruvate (R00226, EC 2.2.1.6). Catalysed by acetolactate synthase I/II/III large subunit: ilvB (BAnh1_08120).
  (S)-2-Acetolactate => (R)-2,3-Dihydroxy-3-methylbutanoate. (R)-2,3-Dihydroxy-3-methylbutanoate + NADP+ <=> (S)-2-Acetolactate + NADPH + H+ (R04439, EC 1.1.1.86). Catalysed by ketol-acid reductoisomerase: ilvC (BAnh1_08090).
  (R)-2,3-Dihydroxy-3-methylbutanoate => 3-Methyl-2-oxobutanoic acid. (R)-2,3-Dihydroxy-3-methylbutanoate <=> 3-Methyl-2-oxobutanoic acid + H2O (R04441, EC 4.2.1.9). Catalysed by dihydroxy-acid dehydratase: ilvD (BAnh1_01020).
  Pantetheine => Pantetheine 4'-phosphate. ATP + Pantetheine <=> ADP + Pantetheine 4'-phosphate (R02971, EC 2.7.1.33). Catalysed by type I pantothenate kinase: coaA.
  N-((R)-Pantothenoyl)-L-cysteine => (R)-4'-Phosphopantothenoyl-L-cysteine. ATP + N-((R)-Pantothenoyl)-L-cysteine <=> ADP + (R)-4'-Phosphopantothenoyl-L-cysteine (R04391, EC 2.7.1.33). Catalysed by type I pantothenate kinase: coaA.

The pathway described above: Pantothenate and CoA biosynthesis - Bartonella australis
KEGG pathway baus00770
Class: Metabolism > Metabolism of cofactors and vitamins

Modules complete in this genome:
  Coenzyme A biosynthesis, pantothenate => CoA (M00120)
